Molybdopterin biosynthesis in Flagellimonas flava

Class: Cofactor biosynthesis. Proteins placed by automatic annotation (unreviewed entries).

Member: molybdopterin adenylyltransferase (EC 2.7.7.75). Genes: SAMN04488116_0860 (A0A1M5IQD7)
  molybdopterin + ATP + H(+) = adenylyl-molybdopterin + diphosphate [RHEA:31331]
Member: molybdopterin molybdotransferase (EC 2.10.1.1). Genes: SAMN04488116_0906 (A0A1M5ISR7)
  adenylyl-molybdopterin + molybdate = Mo-molybdopterin + AMP + H(+) [RHEA:35047]
Member: GTP 3',8-cyclase (EC 4.1.99.22). Genes: SAMN04488116_0909 (A0A1M5IST2)
  GTP + AH2 + S-adenosyl-L-methionine = (8S)-3',8-cyclo-7,8-dihydroguanosine 5'-triphosphate + 5'-deoxyadenosine + L-methionine + A + H(+) [RHEA:49576]
Other members. Genes: SAMN04488116_2319 (A0A1M5M8P5)
